Organism: Microthyrium microscopicum. Proteins placed by automatic annotation (unreviewed entries).

Sub-pathway: L-glutamate 5-semialdehyde from L-glutamate
Step 2 of 2: glutamate-5-semialdehyde dehydrogenase (EC 1.2.1.41). Genes: BT63DRAFT_97731 (A0A6A6TZC1)
  L-glutamate 5-semialdehyde + phosphate + NADP(+) = L-glutamyl 5-phosphate + NADPH + H(+) [RHEA:19541]

Sub-pathway: L-glutamate 5-semialdehyde from L-ornithine
Step 1 of 1: ornithine aminotransferase (EC 2.6.1.13). Genes: BT63DRAFT_427755 (A0A6A6U2Y9)
  a 2-oxocarboxylate + L-ornithine = L-glutamate 5-semialdehyde + an L-alpha-amino acid [RHEA:13877]

Pathway: L-proline biosynthesis (amino-acid biosynthesis) in Microthyrium microscopicum.
